# TREML2
Organism: Homo sapiens
Evidence: text mining, prediction, high-throughput screens or automatic expansion of pathway diagrams; not curated as such by hand
Identifier: Q5T2D2
Protein name: Trem-like transcript 2 protein

Text-mined or predicted regulation:
Transcription factors without a cited paper, each regulates transcription of TREML2: CTCF, EGR1, ETS1, FOS, STAT1, TP53, ZNF263 [PAZAR, DoRothEA confidence D]